D-myo-inositol (1,4,5)-trisphosphate degradation

Organism: Boechera stricta
Source: BstrictaCyc enzyme list, placed on PMN pathways by enzyme name (computationally predicted pathway/genome database)

Reactions in order:
1. H2O + D-myo-inositol (1,4,5)-trisphosphate => D-myo-inositol (1,4)-bisphosphate + phosphate (EC 3.1.3.56; 3.1.3.56-RXN)
   enzyme: Ins(1,4,5)P3 5-phosphatase, encoded by Bostr.24513s0046, Bostr.30275s0269, Bostr.25993s0384, Bostr.25463s0344, Bostr.25219s0406, Bostr.1040s0060
2. D-myo-inositol (1,4)-bisphosphate + H2O => phosphate + 1D-myo-inositol 4-monophosphate (EC 3.1.3.57; 3.1.3.57-RXN)
   enzyme: inositol 1,4-bisphosphate 1-phosphatase, encoded by Bostr.2983s0049, Bostr.0568s0404, Bostr.0568s0406, Bostr.0568s0405, Bostr.13129s0066
3. 1D-myo-inositol 4-monophosphate + H2O => myo-inositol + phosphate (EC 3.1.3.25; RXN-10952)
   no enzyme is linked to this step in the database

Genes (11): Bostr.24513s0046, Bostr.30275s0269, Bostr.25993s0384, Bostr.25463s0344, Bostr.25219s0406, Bostr.1040s0060, Bostr.2983s0049, Bostr.0568s0404, Bostr.0568s0406, Bostr.0568s0405, Bostr.13129s0066

Identifier: PWY-6363
Pathway class: Cyclitol Degradation
Linked pathways: myo-inositol -> 3-phosphoinositide biosynthesis -> D-myo-inositol (1,4,5)-trisphosphate biosynthesis; D-myo-inositol (1,4,5)-trisphosphate -> D-myo-inositol (1,4,5)-trisphosphate biosynthesis
Evidence in the reference record: computational

Summary (from the reference record of this pathway):
Summary from MetaCyc: D-myo-inositol (1,4,5)-trisphosphate is a secondary messenger molecule used in signal transduction and lipid signaling in eukaryotic cells. It mediates the biological response of a large number of hormones and neurotransmitters in target cells by regulating calcium release from intracellular stores. D-myo-inositol (1,4,5)-trisphosphate is synthesized by hydrolysis of phosphatidylinositol 4,5-bisphosphate (PIP2), a phospholipid that is located in the plasma membrane, by the action of phospholipase C, as described in D-myo-inositol (1,4,5)-trisphosphate biosynthesis. Once formed, the levels of D-myo-inositol (1,4,5)-trisphosphate are tightly regulated by two mechanisms. In the first mechanism, which is described in this pathway, the compound is dephosphorylated in three successive steps, via D-myo-inositol (1,4)-bisphosphate and 1D-myo-inositol 4-monophosphate [PMID 6285891, 6095097], providing myo-inositol that can be recycled to the plasma membrane as posphatidylinositol. In the second mechanism, D-myo-inositol (1,4,5)-trisphosphate is phosphorylated further to generate additional phosphoinositol compounds, many of which play key roles in various cellular processes (see D-myo-inositol (1,3,4)-trisphosphate biosynthesis).
